beta-Alanine metabolism in Candidatus Pseudothioglobus singularis PS1
Subsystem of KBase model GCF_001281385.1, a genome-scale metabolic model of Candidatus Pseudothioglobus singularis PS1. It holds 5 reactions and 8 genes.
The model file names no subsystems; reactions are grouped by the subsystem or pathway that their identifiers have in BiGG, VMH, KEGG or MetaCyc, so a group may be only a fragment of its pathway.

1. 3-Oxopropanoate:NAD+ oxidoreductase (decarboxylating, CoA-acetylating), EC 1.2.1.18, 1.2.1.27
   NAD + CoA + 3-Oxopropanoate <=> NADH + CO2 + Acetyl-CoA  (cytosol)
   Genes: W908_RS00960

2. L-Alanine:3-oxopropanoate aminotransferase, EC 2.6.1.18
   L-Alanine + 3-Oxopropanoate <=> Pyruvate + beta-Alanine  (cytosol)
   Genes: W908_RS02485

3. 3-aminopropanal:NAD+ oxidoreductase, EC 1.2.1.-, 1.2.1.19, 1.2.1.3
   NADH + 2 H+ + beta-Alanine <=> H2O + NAD + 3-Aminopropanal  (cytosol)
   Genes: W908_RS05325 and W908_RS00500 and W908_RS03345 and W908_RS00215

4. (R)-Pantoate:beta-alanine ligase (AMP-forming), EC 6.3.2.1
   ATP + beta-Alanine + Pantoate => PPi + AMP + 2 H+ + PAN  (cytosol)
   Genes: W908_RS03045

5. 3-Hydroxypropionyl-CoA hydro-lyase, EC 4.2.1.116, 4.2.1.17
   3-Hydroxypropanoyl-CoA <=> H2O + Acrylyl-CoA  (cytosol)
   Genes: W908_RS08460

Genes: W908_RS00960, W908_RS02485, W908_RS08460, W908_RS05325, W908_RS00500, W908_RS03345, W908_RS00215, W908_RS03045